GDAP1: predicted functional interactions
Reactome functional interaction network. Organism: Homo sapiens.

GDAP1 has a predicted functional interaction (classifier score) with FIS1 (0.94).